A KEGG organism pathway
Organism: Mergibacter septicus (Prokaryotes > Bacteria > other Gammaproteobacteria > Mergibacter)
Projected from a reference pathway through KEGG orthologs, so not all of it need apply to this organism.
Only part of this genome's gene assignments is listed here.

Reaction sequence 1 (genes listed for only part of it)
(1) L-Aspartate => 4-Phospho-L-aspartate. ATP + L-Aspartate <=> ADP + 4-Phospho-L-aspartate (R00480, EC 2.7.2.4). Catalysed by aspartate kinase: CEP49_01890; bifunctional aspartokinase / homoserine dehydrogenase 1: CEP49_07195; bifunctional aspartokinase / homoserine dehydrogenase 2: metL (CEP49_03220).
(2) 4-Phospho-L-aspartate => L-Aspartate 4-semialdehyde. L-Aspartate 4-semialdehyde + Orthophosphate + NADP+ <=> 4-Phospho-L-aspartate + NADPH + H+ (R02291, EC 1.2.1.11). Catalysed by aspartate-semialdehyde dehydrogenase: asd (CEP49_03995).
(3) L-Aspartate 4-semialdehyde <=> L-Homoserine. L-Homoserine + NAD+ <=> L-Aspartate 4-semialdehyde + NADH + H+ (R01773, EC 1.1.1.3). Catalysed by bifunctional aspartokinase / homoserine dehydrogenase 1: CEP49_07195; bifunctional aspartokinase / homoserine dehydrogenase 2: metL. Alternatively: L-Homoserine + NADP+ <=> L-Aspartate 4-semialdehyde + NADPH + H+ (R01775, EC 1.1.1.3). Catalysed by bifunctional aspartokinase / homoserine dehydrogenase 1: CEP49_07195; bifunctional aspartokinase / homoserine dehydrogenase 2: metL.
(4) L-Homoserine <=> O-Succinyl-L-homoserine. Succinyl-CoA + L-Homoserine <=> CoA + O-Succinyl-L-homoserine (R01777, EC 2.3.1.46). Catalysed by homoserine O-acetyltransferase/O-succinyltransferase: CEP49_02085.
(5) O-Succinyl-L-homoserine => L-Cystathionine. O-Succinyl-L-homoserine + L-Cysteine <=> L-Cystathionine + Succinate (R03260, EC 2.5.1.48). Catalysed by cystathionine gamma-synthase: CEP49_06515.
(6) From the product of step 3: L-Homoserine => O-Phospho-L-homoserine. ATP + L-Homoserine <=> ADP + O-Phospho-L-homoserine (R01771, EC 2.7.1.39). Catalysed by homoserine kinase: CEP49_07190.
(7) O-Phospho-L-homoserine => L-Cystathionine. Reaction R13363.
(8) L-Cystathionine => L-Homocysteine. L-Cystathionine + H2O <=> L-Homocysteine + Ammonia + Pyruvate (R01286, EC 4.4.1.13). Catalysed by cysteine-S-conjugate beta-lyase: CEP49_05465.
(9) L-Homocysteine => L-Methionine. 5-Methyltetrahydropteroyltri-L-glutamate + L-Homocysteine <=> Tetrahydropteroyltri-L-glutamate + L-Methionine (R04405, EC 2.1.1.14). Catalysed by 5-methyltetrahydropteroyltriglutamate--homocysteine methyltransferase: CEP49_03475.

Reaction sequence 2 (genes listed for only part of it)
(1) L-Methionine => S-Adenosyl-L-methionine. Orthophosphate + Diphosphate + S-Adenosyl-L-methionine <=> ATP + L-Methionine + H2O (R00177, EC 2.5.1.6). Catalysed by S-adenosylmethionine synthetase: metK (CEP49_06570).
(2) S-Adenosyl-L-methionine => S-Adenosyl-L-homocysteine. Reaction R10404.
(3) S-Adenosyl-L-homocysteine => S-Ribosyl-L-homocysteine. S-Adenosyl-L-homocysteine + H2O <=> S-Ribosyl-L-homocysteine + Adenine (R00194, EC 3.2.2.9). Catalysed by adenosylhomocysteine nucleosidase: mtnN (CEP49_08090).
(4) S-Ribosyl-L-homocysteine => L-Homocysteine. S-Ribosyl-L-homocysteine <=> (S)-4,5-Dihydroxypentane-2,3-dione + L-Homocysteine (R01291, EC 4.4.1.21). Catalysed by S-ribosylhomocysteine lyase: CEP49_03745.
(5) L-Homocysteine => L-Cystathionine. Reaction R10305.
(6) L-Cystathionine <=> L-Cysteine. Reaction R01001.

Further reactions
5'-Methylthioadenosine => 5-Methylthio-D-ribose. 5'-Methylthioadenosine + H2O <=> Adenine + 5-Methylthio-D-ribose (R01401, EC 3.2.2.9). Catalysed by adenosylhomocysteine nucleosidase: mtnN.
5'-Methylthioadenosine => S-Methyl-5-thio-D-ribose 1-phosphate. 5'-Methylthioadenosine + Orthophosphate <=> Adenine + S-Methyl-5-thio-D-ribose 1-phosphate (R01402, EC 2.4.2.28). Catalysed by purine-nucleoside/S-methyl-5'-thioadenosine phosphorylase / adenosine deaminase: CEP49_08230.
L-Serine <=> O-Acetyl-L-serine. L-Serine + Acetyl-CoA <=> O-Acetyl-L-serine + CoA (R00586, EC 2.3.1.30). Catalysed by serine O-acetyltransferase: CEP49_05160.
L-Homoserine => O-Acetyl-L-homoserine. Acetyl-CoA + L-Homoserine <=> CoA + O-Acetyl-L-homoserine (R01776, EC 2.3.1.31). Catalysed by homoserine O-acetyltransferase/O-succinyltransferase: CEP49_02085.
O-Acetyl-L-homoserine => L-Homocysteine. O-Acetyl-L-homoserine + Thiosulfate + Thioredoxin + H+ <=> L-Homocysteine + Sulfite + Thioredoxin disulfide + Acetate (R02026). Catalysed by cystathionine gamma-synthase: CEP49_06515.
O-Acetyl-L-homoserine => L-Cystathionine. O-Acetyl-L-homoserine + L-Cysteine <=> L-Cystathionine + Acetate (R03217, EC 2.5.1.48). Catalysed by cystathionine gamma-synthase: CEP49_06515.
O-Succinyl-L-homoserine => 2-Oxobutanoate. O-Succinyl-L-homoserine + H2O <=> 2-Oxobutanoate + Succinate + Ammonia (R00999, EC 2.5.1.48). Catalysed by cystathionine gamma-synthase: CEP49_06515.
2-Oxobutanoate <=> (S)-2-Aminobutanoate. (S)-2-Aminobutanoate + 2-Oxoglutarate <=> 2-Oxobutanoate + L-Glutamate (R10991, EC 2.6.1.42). Catalysed by branched-chain amino acid aminotransferase: CEP49_03620.
O-Succinyl-L-homoserine => L-Homocysteine. O-Succinyl-L-homoserine + Hydrogen sulfide <=> L-Homocysteine + Succinate (R01288, EC 2.5.1.48). Catalysed by cystathionine gamma-synthase: CEP49_06515.
L-Cysteine <=> Pyruvate. L-Cysteine + H2O <=> Hydrogen sulfide + Pyruvate + Ammonia (R00782, EC 4.4.1.13). Catalysed by cysteine-S-conjugate beta-lyase: CEP49_05465.
3-Sulfino-L-alanine => 3-Sulfinylpyruvate. 3-Sulfino-L-alanine + 2-Oxoglutarate <=> 3-Sulfinylpyruvate + L-Glutamate (R02619, EC 2.6.1.1). Catalysed by aspartate aminotransferase: CEP49_02065.
L-Cysteine <=> Mercaptopyruvate. L-Cysteine + 2-Oxoglutarate <=> Mercaptopyruvate + Glutamate (R00896, EC 2.6.1.1). Catalysed by aspartate aminotransferase: CEP49_02065.
L-Cysteate <=> 3-Sulfopyruvate. L-Cysteate + 2-Oxoglutarate <=> 3-Sulfopyruvate + L-Glutamate (R02433, EC 2.6.1.1). Catalysed by aspartate aminotransferase: CEP49_02065.
L-Cystine => Thiocysteine. L-Cystine + H2O <=> Pyruvate + Ammonia + Thiocysteine (R02408, EC 4.4.1.13). Catalysed by cysteine-S-conjugate beta-lyase: CEP49_05465.
L-Serine => Dehydroalanine. L-Serine <=> Dehydroalanine + H2O (R00590, EC 4.3.1.17). Catalysed by L-serine dehydratase: CEP49_01785.
O-Phospho-L-serine <=> 3-Phosphonooxypyruvate. O-Phospho-L-serine + 2-Oxoglutarate <=> 3-Phosphonooxypyruvate + L-Glutamate (R04173, EC 2.6.1.52). Catalysed by phosphoserine aminotransferase: CEP49_04915.
3-Phosphonooxypyruvate <=> 3-Phospho-D-glycerate. 3-Phospho-D-glycerate + NAD+ <=> 3-Phosphonooxypyruvate + NADH + H+ (R01513, EC 1.1.1.95). Catalysed by D-3-phosphoglycerate dehydrogenase / 2-oxoglutarate reductase: CEP49_02030.
L-Methionine S-oxide => L-Methionine. L-Methionine + Thioredoxin disulfide + H2O <=> L-Methionine S-oxide + Thioredoxin (R02025, EC 1.8.4.14). Catalysed by L-methionine (R)-S-oxide reductase: CEP49_03850.
(2R)-3-Sulfolactate <=> 3-Sulfopyruvate. (2R)-3-Sulfolactate + NAD+ <=> 3-Sulfopyruvate + NADH + H+ (R07136, EC 1.1.1.37). Catalysed by malate dehydrogenase: CEP49_01645.

Name of this pathway: Cysteine and methionine metabolism - Mergibacter septicus
KEGG pathway msep00270
Class: Metabolism > Amino acid metabolism

Cysteine and methionine are sulfur-containing amino acids. Cysteine is synthesized from serine through different pathways in different organism groups. In bacteria and plants, cysteine is converted from serine (via acetylserine) by transfer of hydrogen sulfide. In animals, methionine-derived homocysteine is used as sulfur source and its condensation product with serine (cystathionine) is converted to cysteine. Cysteine is metabolized to pyruvate in multiple routes. Methionine is an essential amino acid, which animals cannot synthesize. In bacteria and plants, methionine is synthesized from aspartate. S-Adenosylmethionine (SAM), synthesized from methionine and ATP, is a methyl group donor in many important transfer reactions including DNA methylation for regulation of gene expression. SAM may also be used to regenerate methionine in the methionine salvage pathway.

Modules complete in this genome
Methionine biosynthesis, aspartate => homoserine => methionine (M00017)
